# Coenzyme metabolism > iron-sulfur cluster assembly machinery > mitochondrial ISC system > export machinery > transport protein (ATM)

Organism: Aquilegia oxysepala
Source: MapMan bin assignment (PLAZA 5.0)

Genes assigned to this bin (1):
- Aqoxy2G00707

Identifier: 7.11.2.3.1
Parent bin: Coenzyme metabolism > iron-sulfur cluster assembly machinery > mitochondrial ISC system > export machinery
